Organism: Methanosphaerula palustris E1-9c. Proteins placed by automatic annotation (unreviewed entries).

Member: cysteine desulfurase (EC 2.8.1.7). Genes: iscS (Mpal_1837, B8GK72)
  (sulfur carrier)-H + L-cysteine = (sulfur carrier)-SH + L-alanine [RHEA:43892]

Pathway: iron-sulfur cluster biosynthesis (cofactor biosynthesis) in Methanosphaerula palustris E1-9c.
